Organism: Corynebacterium glutamicum ATCC 13032, genome GCF_000011325.1 (Actinomycetota); 7 of 11 orthologous groups of one pathway present.

- ThiC, 4-amino-2-methyl-5-hydroxymethylpyrimidine (HMP) synthase ThiC (COG0422; EC 4.1.99.17): CGL_RS06510 (WP_011014273.1, 587 aa)
- ThiD, Hydroxymethylpyrimidine/phosphomethylpyrimidine kinase (COG0351; EC 2.7.1.49;EC 2.7.4.7): CGL_RS07320 (WP_011014382.1, 763 aa), CGL_RS15275 (WP_231838299.1, 187 aa), CGL_RS15310 (WP_011015616.1, 266 aa)
- ThiS, Sulfur carrier protein ThiS (COG2104): CGL_RS10140 (WP_003857586.1, 65 aa)
- ThiE, Thiamine monophosphate synthase (COG0352; EC 2.5.1.3): CGL_RS07320 (WP_011014382.1, 763 aa), CGL_RS10130 (WP_011014839.1, 221 aa)
- ThiG, Thiazole synthase ThiGH, ThiG subunit (COG2022; EC 2.8.1.10): CGL_RS10145 (WP_003857587.1, 260 aa)
- ThiL, Thiamine monophosphate kinase (COG0611; EC 2.7.4.16): CGL_RS06585 (WP_011014287.1, 329 aa)
- ThiM, Hydroxyethylthiazole kinase (COG2145; EC 2.7.1.50): CGL_RS07325 (WP_011014383.1, 268 aa)
Not found in this genome: ThiI (COG0301), ThiH (COG1060), ThiN (COG1564), ThiR (COG1992)

Pathway or system: Thiamine biosynthesis.
